AGORA2 Bacteroides fragilis ERR2221134: Fatty acid synthesis
Organism: Bacteroides fragilis ERR2221134
110 reactions and 15 genes.

reaction | equation | compartment | EC | gene rule | PMID
10-methyl-trans-undec-2-enoyl-ACPNAD+ oxidoreductase (A-specific) | 10-methyl-trans-undec-2-enoyl-ACP + proton + Nicotinamide adenine dinucleotide - reduced → 10-methyl-undecanoyl-ACP + Nicotinamide adenine dinucleotide | cytosol | 1.3.1.9 | ERR2221134.contigs.RAST.CDS.1617 | -
10-methyl-undecanoyl-ACPmalonyl-[acyl-carrier-protein] C-acyltransferase (decarboxylating) | 10-methyl-undecanoyl-ACP + proton + Malonyl-[acyl-carrier protein] → 12-methyl-3-oxo-tridecanoyl-ACP + acyl carrier protein + Carbon dioxide | cytosol | 2.3.1.41 | (ERR2221134.contigs.RAST.CDS.2359 or ERR2221134.contigs.RAST.CDS.3287 or ERR2221134.contigs.RAST.CDS.1213) and ERR2221134.contigs.RAST.CDS.1837 | -
12-methyl-3-oxo-tridecanoyl-ACPNADP+ oxidoreductase | 12-methyl-3-oxo-tridecanoyl-ACP + proton + Nicotinamide adenine dinucleotide phosphate - reduced ⇌ 12-methyl-3-hydroxy-tridecanoyl-ACP + Nicotinamide adenine dinucleotide phosphate | cytosol | 1.1.1.100 | ERR2221134.contigs.RAST.CDS.3288 or ERR2221134.contigs.RAST.CDS.2872 or ERR2221134.contigs.RAST.CDS.688 or ERR2221134.contigs.RAST.CDS.2930 | -
Fatty-acyl-ACP synthase (n-C14:0ACP), reversed | acyl carrier protein + Carbon dioxide + Water + Myristoyl-ACP (n-C14:0ACP) + 2 Nicotinamide adenine dinucleotide phosphate → Dodecanoyl-ACP (n-C12:0ACP) + 3 proton + Malonyl-[acyl-carrier protein] + 2 Nicotinamide adenine dinucleotide phosphate - reduced | cytosol | - | - | -
3-oxoacyl-[acyl-carrier-protein] synthase (n-C14:0) | Dodecanoyl-ACP (n-C12:0ACP) + proton + Malonyl-[acyl-carrier protein] → 3-Oxotetradecanoyl-[acyl-carrier protein] + acyl carrier protein + Carbon dioxide | cytosol | 2.3.1.41 | ERR2221134.contigs.RAST.CDS.1837 and (ERR2221134.contigs.RAST.CDS.3287 or ERR2221134.contigs.RAST.CDS.2359 or ERR2221134.contigs.RAST.CDS.1213) | -
3-oxoacyl-[acyl-carrier-protein] reductase (n-C14:0) | 3-Oxotetradecanoyl-[acyl-carrier protein] + proton + Nicotinamide adenine dinucleotide phosphate - reduced ⇌ (R)-3-Hydroxytetradecanoyl-[acyl-carrier protein] + Nicotinamide adenine dinucleotide phosphate | cytosol | 1.1.1.100 | ERR2221134.contigs.RAST.CDS.2930 or ERR2221134.contigs.RAST.CDS.688 or ERR2221134.contigs.RAST.CDS.2872 or ERR2221134.contigs.RAST.CDS.3288 | -
3-hydroxyacyl-[acyl-carrier-protein] dehydratase (n-C14:0) | (R)-3-Hydroxytetradecanoyl-[acyl-carrier protein] → Water + trans-Tetradec-2-enoyl-[acyl-carrier protein] | cytosol | 4.2.1.59 | - | -
enoyl-[acyl-carrier-protein] reductase (NADH) (n-C14:0) | proton + Nicotinamide adenine dinucleotide - reduced + trans-Tetradec-2-enoyl-[acyl-carrier protein] → Myristoyl-ACP (n-C14:0ACP) + Nicotinamide adenine dinucleotide | cytosol | 1.3.1.9 | ERR2221134.contigs.RAST.CDS.1617 | -
3-oxoacyl-[acyl-carrier-protein] synthase (n-C16:0) | proton + Malonyl-[acyl-carrier protein] + Myristoyl-ACP (n-C14:0ACP) → 3-Oxohexadecanoyl-[acyl-carrier protein] + acyl carrier protein + Carbon dioxide | cytosol | 2.3.1.41 | ERR2221134.contigs.RAST.CDS.1837 and (ERR2221134.contigs.RAST.CDS.1213 or ERR2221134.contigs.RAST.CDS.2359 or ERR2221134.contigs.RAST.CDS.3287) | -
3-oxoacyl-[acyl-carrier-protein] reductase (n-C16:0) | 3-Oxohexadecanoyl-[acyl-carrier protein] + proton + Nicotinamide adenine dinucleotide phosphate - reduced ⇌ R-3-hydroxypalmitoyl-[acyl-carrier protein] + Nicotinamide adenine dinucleotide phosphate | cytosol | 1.1.1.100 | ERR2221134.contigs.RAST.CDS.3288 or ERR2221134.contigs.RAST.CDS.2930 or ERR2221134.contigs.RAST.CDS.2872 or ERR2221134.contigs.RAST.CDS.688 | -
3-hydroxyacyl-[acyl-carrier-protein] dehydratase (n-C16:0) | R-3-hydroxypalmitoyl-[acyl-carrier protein] → Water + trans-Hexadec-2-enoyl-[acyl-carrier protein] | cytosol | 4.2.1.59 | - | -
enoyl-[acyl-carrier-protein] reductase (NADH) (n-C16:0) | proton + Nicotinamide adenine dinucleotide - reduced + trans-Hexadec-2-enoyl-[acyl-carrier protein] → Nicotinamide adenine dinucleotide + Palmitoyl-ACP (n-C16:0ACP) | cytosol | 1.3.1.9 | ERR2221134.contigs.RAST.CDS.1617 | -
3-oxoacyl-[acyl-carrier-protein] synthase (n-C18:0) | proton + Malonyl-[acyl-carrier protein] + Palmitoyl-ACP (n-C16:0ACP) → 3-Oxooctadecanoyl-[acyl-carrier protein] + acyl carrier protein + Carbon dioxide | cytosol | 2.3.1.41 | ERR2221134.contigs.RAST.CDS.1837 and (ERR2221134.contigs.RAST.CDS.1213 or ERR2221134.contigs.RAST.CDS.3287 or ERR2221134.contigs.RAST.CDS.2359) | -
3-oxoacyl-[acyl-carrier-protein] reductase (n-C18:0) | 3-Oxooctadecanoyl-[acyl-carrier protein] + proton + Nicotinamide adenine dinucleotide phosphate - reduced ⇌ (R)-3-Hydroxyoctadecanoyl-[acyl-carrier protein] + Nicotinamide adenine dinucleotide phosphate | cytosol | 1.1.1.100 | ERR2221134.contigs.RAST.CDS.2930 or ERR2221134.contigs.RAST.CDS.688 or ERR2221134.contigs.RAST.CDS.2872 or ERR2221134.contigs.RAST.CDS.3288 | -
3-hydroxyacyl-[acyl-carrier-protein] dehydratase (n-C18:0) | (R)-3-Hydroxyoctadecanoyl-[acyl-carrier protein] → Water + trans-octadec-2-enoyl-[acyl-carrier protein] | cytosol | 4.2.1.59 | - | -
enoyl-[acyl-carrier-protein] reductase (NADH) (n-C18:0) | proton + Nicotinamide adenine dinucleotide - reduced + trans-octadec-2-enoyl-[acyl-carrier protein] → Nicotinamide adenine dinucleotide + Octadecanoyl-ACP (n-C18:0ACP) | cytosol | 1.3.1.9 | ERR2221134.contigs.RAST.CDS.1617 | -
3-oxoacyl-[acyl-carrier-protein] synthase (n-C10:0) | proton + Malonyl-[acyl-carrier protein] + Octanoyl-ACP (n-C8:0ACP) → 3-Oxodecanoyl-[acyl-carrier protein] + acyl carrier protein + Carbon dioxide | cytosol | 2.3.1.41 | (ERR2221134.contigs.RAST.CDS.1213 or ERR2221134.contigs.RAST.CDS.2359 or ERR2221134.contigs.RAST.CDS.3287) and ERR2221134.contigs.RAST.CDS.1837 | -
3-oxoacyl-[acyl-carrier-protein] reductase (n-C10:0) | 3-Oxodecanoyl-[acyl-carrier protein] + proton + Nicotinamide adenine dinucleotide phosphate - reduced ⇌ (R)-3-Hydroxydecanoyl-[acyl-carrier protein] + Nicotinamide adenine dinucleotide phosphate | cytosol | 1.1.1.100 | ERR2221134.contigs.RAST.CDS.2872 or ERR2221134.contigs.RAST.CDS.688 or ERR2221134.contigs.RAST.CDS.2930 or ERR2221134.contigs.RAST.CDS.3288 | -
3-hydroxyacyl-[acyl-carrier-protein] dehydratase (n-C10:0) | (R)-3-Hydroxydecanoyl-[acyl-carrier protein] → Water + trans-Dec-2-enoyl-[acyl-carrier protein] | cytosol | 4.2.1.59 | - | -
enoyl-[acyl-carrier-protein] reductase (NADH) (n-C10:0) | proton + Nicotinamide adenine dinucleotide - reduced + trans-Dec-2-enoyl-[acyl-carrier protein] → Decanoyl-ACP (n-C10:0ACP) + Nicotinamide adenine dinucleotide | cytosol | 1.3.1.9 | ERR2221134.contigs.RAST.CDS.1617 | -
3-oxoacyl-[acyl-carrier-protein] synthase (n-C12:0) | Decanoyl-ACP (n-C10:0ACP) + proton + Malonyl-[acyl-carrier protein] → 3-Oxododecanoyl-[acyl-carrier protein] + acyl carrier protein + Carbon dioxide | cytosol | 2.3.1.41 | (ERR2221134.contigs.RAST.CDS.2359 or ERR2221134.contigs.RAST.CDS.3287 or ERR2221134.contigs.RAST.CDS.1213) and ERR2221134.contigs.RAST.CDS.1837 | -
3-oxoacyl-[acyl-carrier-protein] reductase (n-C12:0) | 3-Oxododecanoyl-[acyl-carrier protein] + proton + Nicotinamide adenine dinucleotide phosphate - reduced ⇌ (R)-3-Hydroxydodecanoyl-[acyl-carrier protein] + Nicotinamide adenine dinucleotide phosphate | cytosol | 1.1.1.100 | ERR2221134.contigs.RAST.CDS.2872 or ERR2221134.contigs.RAST.CDS.688 or ERR2221134.contigs.RAST.CDS.2930 or ERR2221134.contigs.RAST.CDS.3288 | -
3-hydroxyacyl-[acyl-carrier-protein] dehydratase (n-C12:0) | (R)-3-Hydroxydodecanoyl-[acyl-carrier protein] → Water + trans-Dodec-2-enoyl-[acyl-carrier protein] | cytosol | 4.2.1.59 | - | -
enoyl-[acyl-carrier-protein] reductase (NADH) (n-C12:0) | proton + Nicotinamide adenine dinucleotide - reduced + trans-Dodec-2-enoyl-[acyl-carrier protein] → Dodecanoyl-ACP (n-C12:0ACP) + Nicotinamide adenine dinucleotide | cytosol | 1.3.1.9 | ERR2221134.contigs.RAST.CDS.1617 | -
10-methyl-dodecanoyl-ACPmalonyl-[acyl-carrier-protein] C-acyltransferase (decarboxylating) | 10-methyl-dodecanoyl-ACP + proton + Malonyl-[acyl-carrier protein] → 12-methyl-3-oxo-tetra-decanoyl-ACP + acyl carrier protein + Carbon dioxide | cytosol | 2.3.1.41 | ERR2221134.contigs.RAST.CDS.1837 and (ERR2221134.contigs.RAST.CDS.2359 or ERR2221134.contigs.RAST.CDS.3287 or ERR2221134.contigs.RAST.CDS.1213) | -
12-methyl-3-oxo-tetra-decanoyl-ACPNADP+ oxidoreductase | 12-methyl-3-oxo-tetra-decanoyl-ACP + proton + Nicotinamide adenine dinucleotide phosphate - reduced ⇌ 12-methyl-3-hydroxy-tetra-decanoyl-ACP + Nicotinamide adenine dinucleotide phosphate | cytosol | 1.1.1.100 | ERR2221134.contigs.RAST.CDS.688 or ERR2221134.contigs.RAST.CDS.2872 or ERR2221134.contigs.RAST.CDS.2930 or ERR2221134.contigs.RAST.CDS.3288 | -
12-methyl-3-hydroxy-tetra-decanoyl-ACP hydro-lyase | 12-methyl-3-hydroxy-tetra-decanoyl-ACP → 12-methyl-trans-tetra-dec-2-enoyl-ACP + Water | cytosol | 4.2.1.59 | - | -
12-methyl-trans-tetra-dec-2-enoyl-ACPNAD+ oxidoreductase (A-specific) | 12-methyl-trans-tetra-dec-2-enoyl-ACP + proton + Nicotinamide adenine dinucleotide - reduced → 12-methyl-tetra-decanoyl-ACP + Nicotinamide adenine dinucleotide | cytosol | 1.3.1.9 | ERR2221134.contigs.RAST.CDS.1617 | -
12-methyl-tetra-decanoyl-ACPmalonyl-[acyl-carrier-protein] C-acyltransferase (decarboxylating) | 12-methyl-tetra-decanoyl-ACP + proton + Malonyl-[acyl-carrier protein] → 14-methyl-3-oxo-hexa-decanoyl-ACP + acyl carrier protein + Carbon dioxide | cytosol | 2.3.1.41 | (ERR2221134.contigs.RAST.CDS.1213 or ERR2221134.contigs.RAST.CDS.3287 or ERR2221134.contigs.RAST.CDS.2359) and ERR2221134.contigs.RAST.CDS.1837 | -
14-methyl-3-oxo-hexa-decanoyl-ACPNADP+ oxidoreductase | 14-methyl-3-oxo-hexa-decanoyl-ACP + proton + Nicotinamide adenine dinucleotide phosphate - reduced ⇌ 14-methyl-3-hydroxy-hexa-decanoyl-ACP + Nicotinamide adenine dinucleotide phosphate | cytosol | 1.1.1.100 | ERR2221134.contigs.RAST.CDS.2872 or ERR2221134.contigs.RAST.CDS.688 or ERR2221134.contigs.RAST.CDS.2930 or ERR2221134.contigs.RAST.CDS.3288 | -
14-methyl-3-hydroxy-hexa-decanoyl-ACP hydro-lyase | 14-methyl-3-hydroxy-hexa-decanoyl-ACP → 14-methyl-trans-hexa-dec-2-enoyl-ACP + Water | cytosol | 4.2.1.59 | - | -
14-methyl-trans-hexa-dec-2-enoyl-ACPNAD+ oxidoreductase (A-specific) | 14-methyl-trans-hexa-dec-2-enoyl-ACP + proton + Nicotinamide adenine dinucleotide - reduced → 14-methyl-hexa-decanoyl-ACP + Nicotinamide adenine dinucleotide | cytosol | 1.3.1.9 | ERR2221134.contigs.RAST.CDS.1617 | -
11-methyl-dodecanoyl-ACPmalonyl-[acyl-carrier-protein] C-acyltransferase (decarboxylating) | 11-methyl-dodecanoyl-ACP + proton + Malonyl-[acyl-carrier protein] → 13-methyl-3-oxo-tetra-decanoyl-ACP + acyl carrier protein + Carbon dioxide | cytosol | 2.3.1.41 | (ERR2221134.contigs.RAST.CDS.2359 or ERR2221134.contigs.RAST.CDS.3287 or ERR2221134.contigs.RAST.CDS.1213) and ERR2221134.contigs.RAST.CDS.1837 | -
13-methyl-3-oxo-tetra-decanoyl-ACPNADP+ oxidoreductase | 13-methyl-3-oxo-tetra-decanoyl-ACP + proton + Nicotinamide adenine dinucleotide phosphate - reduced ⇌ 13-methyl-3-hydroxy-tetra-decanoyl-ACP + Nicotinamide adenine dinucleotide phosphate | cytosol | 1.1.1.100 | ERR2221134.contigs.RAST.CDS.688 or ERR2221134.contigs.RAST.CDS.2872 or ERR2221134.contigs.RAST.CDS.2930 or ERR2221134.contigs.RAST.CDS.3288 | -
13-methyl-3-hydroxy-tetra-decanoyl-ACP hydro-lyase | 13-methyl-3-hydroxy-tetra-decanoyl-ACP → 13-methyl-trans-tetra-dec-2-enoyl-ACP + Water | cytosol | 4.2.1.59 | - | -
13-methyl-trans-tetra-dec-2-enoyl-ACPNAD+ oxidoreductase (A-specific) | 13-methyl-trans-tetra-dec-2-enoyl-ACP + proton + Nicotinamide adenine dinucleotide - reduced → 13-methyl-tetra-decanoyl-ACP + Nicotinamide adenine dinucleotide | cytosol | 1.3.1.9 | ERR2221134.contigs.RAST.CDS.1617 | -
13-methyl-tetra-decanoyl-ACPmalonyl-[acyl-carrier-protein] C-acyltransferase (decarboxylating) | 13-methyl-tetra-decanoyl-ACP + proton + Malonyl-[acyl-carrier protein] → 15-methyl-3-oxo-hexa-decanoyl-ACP + acyl carrier protein + Carbon dioxide | cytosol | 2.3.1.41 | ERR2221134.contigs.RAST.CDS.1837 and (ERR2221134.contigs.RAST.CDS.1213 or ERR2221134.contigs.RAST.CDS.2359 or ERR2221134.contigs.RAST.CDS.3287) | -
15-methyl-3-oxo-hexa-decanoyl-ACPNADP+ oxidoreductase | 15-methyl-3-oxo-hexa-decanoyl-ACP + proton + Nicotinamide adenine dinucleotide phosphate - reduced ⇌ 15-methyl-3-hydroxy-hexa-decanoyl-ACP + Nicotinamide adenine dinucleotide phosphate | cytosol | 1.1.1.100 | ERR2221134.contigs.RAST.CDS.2930 or ERR2221134.contigs.RAST.CDS.688 or ERR2221134.contigs.RAST.CDS.2872 or ERR2221134.contigs.RAST.CDS.3288 | -
15-methyl-3-hydroxy-hexa-decanoyl-ACP hydro-lyase | 15-methyl-3-hydroxy-hexa-decanoyl-ACP → 15-methyl-trans-hexa-dec-2-enoyl-ACP + Water | cytosol | 4.2.1.59 | - | -
15-methyl-trans-hexa-dec-2-enoyl-ACPNAD+ oxidoreductase (A-specific) | 15-methyl-trans-hexa-dec-2-enoyl-ACP + proton + Nicotinamide adenine dinucleotide - reduced → 15-methyl-hexa-decanoyl-ACP + Nicotinamide adenine dinucleotide | cytosol | 1.3.1.9 | ERR2221134.contigs.RAST.CDS.1617 | -
12-methyl-tridecanoyl-ACPmalonyl-[acyl-carrier-protein] C-acyltransferase (decarboxylating) | 12-methyl-tridecanoyl-ACP + proton + Malonyl-[acyl-carrier protein] → 14-methyl-3-oxo-pentadecanoyl-ACP + acyl carrier protein + Carbon dioxide | cytosol | 2.3.1.41 | ERR2221134.contigs.RAST.CDS.1837 and (ERR2221134.contigs.RAST.CDS.3287 or ERR2221134.contigs.RAST.CDS.2359 or ERR2221134.contigs.RAST.CDS.1213) | -
14-methyl-3-oxo-pentadecanoyl-ACPNADP+ oxidoreductase | 14-methyl-3-oxo-pentadecanoyl-ACP + proton + Nicotinamide adenine dinucleotide phosphate - reduced ⇌ 14-methyl-3-hydroxy-pentadecanoyl-ACP + Nicotinamide adenine dinucleotide phosphate | cytosol | 1.1.1.100 | ERR2221134.contigs.RAST.CDS.3288 or ERR2221134.contigs.RAST.CDS.2930 or ERR2221134.contigs.RAST.CDS.688 or ERR2221134.contigs.RAST.CDS.2872 | -
2-methylpropionyl-ACPmalonyl-[acyl-carrier-protein] C-acyltransferase (decarboxylating) | 2-methylpropionyl-ACP,isobutyryl-ACP + proton + Malonyl-[acyl-carrier protein] → 4-methyl-3-oxo-pentanoyl-ACP + acyl carrier protein + Carbon dioxide | cytosol | 2.3.1.41 | (ERR2221134.contigs.RAST.CDS.1213 or ERR2221134.contigs.RAST.CDS.2359 or ERR2221134.contigs.RAST.CDS.3287) and ERR2221134.contigs.RAST.CDS.1837 | -
4-methyl-3-oxo-pentanoyl-ACPNADP+ oxidoreductase | 4-methyl-3-oxo-pentanoyl-ACP + proton + Nicotinamide adenine dinucleotide phosphate - reduced ⇌ 4-methyl-3-hydroxy-pentanoyl-ACP + Nicotinamide adenine dinucleotide phosphate | cytosol | 1.1.1.100 | ERR2221134.contigs.RAST.CDS.688 or ERR2221134.contigs.RAST.CDS.2872 or ERR2221134.contigs.RAST.CDS.2930 or ERR2221134.contigs.RAST.CDS.3288 | -
3-methylbutanoyl-ACPmalonyl-[acyl-carrier-protein] C-acyltransferase (decarboxylating) | 3-methylbutanoyl-ACP,isovaleryl-ACP + proton + Malonyl-[acyl-carrier protein] → 5-methyl-3-oxo-hexanoyl-ACP + acyl carrier protein + Carbon dioxide | cytosol | 2.3.1.41 | (ERR2221134.contigs.RAST.CDS.2359 or ERR2221134.contigs.RAST.CDS.3287 or ERR2221134.contigs.RAST.CDS.1213) and ERR2221134.contigs.RAST.CDS.1837 | -
5-methyl-3-oxo-hexanoyl-ACPNADP+ oxidoreductase | 5-methyl-3-oxo-hexanoyl-ACP + proton + Nicotinamide adenine dinucleotide phosphate - reduced ⇌ 5-methyl-3-hydroxy-hexanoyl-ACP + Nicotinamide adenine dinucleotide phosphate | cytosol | 1.1.1.100 | ERR2221134.contigs.RAST.CDS.2872 or ERR2221134.contigs.RAST.CDS.688 or ERR2221134.contigs.RAST.CDS.2930 or ERR2221134.contigs.RAST.CDS.3288 | -
5-methyl-3-hydroxy-hexanoyl-ACP hydro-lyase | 5-methyl-3-hydroxy-hexanoyl-ACP → 5-methyl-trans-hex-2-enoyl-ACP + Water | cytosol | 4.2.1.59 | - | -
5-methyl-trans-hex-2-enoyl-ACPNAD+ oxidoreductase (A-specific) | 5-methyl-trans-hex-2-enoyl-ACP + proton + Nicotinamide adenine dinucleotide - reduced → 5-methyl-hexanoyl-ACP + Nicotinamide adenine dinucleotide | cytosol | 1.3.1.9 | ERR2221134.contigs.RAST.CDS.1617 | -
5-methyl-hexanoyl-ACPmalonyl-[acyl-carrier-protein] C-acyltransferase (decarboxylating) | 5-methyl-hexanoyl-ACP + proton + Malonyl-[acyl-carrier protein] → 7-methyl-3-oxo-octanoyl-ACP + acyl carrier protein + Carbon dioxide | cytosol | 2.3.1.41 | (ERR2221134.contigs.RAST.CDS.2359 or ERR2221134.contigs.RAST.CDS.3287 or ERR2221134.contigs.RAST.CDS.1213) and ERR2221134.contigs.RAST.CDS.1837 | -
7-methyl-3-oxo-octanoyl-ACPNADP+ oxidoreductase | 7-methyl-3-oxo-octanoyl-ACP + proton + Nicotinamide adenine dinucleotide phosphate - reduced ⇌ 7-methyl-3-hydroxy-octanoyl-ACP + Nicotinamide adenine dinucleotide phosphate | cytosol | 1.1.1.100 | ERR2221134.contigs.RAST.CDS.2930 or ERR2221134.contigs.RAST.CDS.688 or ERR2221134.contigs.RAST.CDS.2872 or ERR2221134.contigs.RAST.CDS.3288 | -
7-methyl-3-hydroxy-octanoyl-ACP hydro-lyase | 7-methyl-3-hydroxy-octanoyl-ACP → 7-methyl-trans-oct-2-enoyl-ACP + Water | cytosol | 4.2.1.59 | - | -
7-methyl-trans-oct-2-enoyl-ACPNAD+ oxidoreductase (A-specific) | 7-methyl-trans-oct-2-enoyl-ACP + proton + Nicotinamide adenine dinucleotide - reduced → 7-methyl-octanoyl-ACP + Nicotinamide adenine dinucleotide | cytosol | 1.3.1.9 | ERR2221134.contigs.RAST.CDS.1617 | -
7-methyl-octanoyl-ACPmalonyl-[acyl-carrier-protein] C-acyltransferase (decarboxylating) | 7-methyl-octanoyl-ACP + proton + Malonyl-[acyl-carrier protein] → 9-methyl-3-oxo-decanoyl-ACP + acyl carrier protein + Carbon dioxide | cytosol | 2.3.1.41 | ERR2221134.contigs.RAST.CDS.1837 and (ERR2221134.contigs.RAST.CDS.2359 or ERR2221134.contigs.RAST.CDS.3287 or ERR2221134.contigs.RAST.CDS.1213) | -
9-methyl-3-oxo-decanoyl-ACPNADP+ oxidoreductase | 9-methyl-3-oxo-decanoyl-ACP + proton + Nicotinamide adenine dinucleotide phosphate - reduced ⇌ 9-methyl-3-hydroxy-decanoyl-ACP + Nicotinamide adenine dinucleotide phosphate | cytosol | 1.1.1.100 | ERR2221134.contigs.RAST.CDS.3288 or ERR2221134.contigs.RAST.CDS.2930 or ERR2221134.contigs.RAST.CDS.2872 or ERR2221134.contigs.RAST.CDS.688 | -
9-methyl-3-hydroxy-decanoyl-ACP hydro-lyase | 9-methyl-3-hydroxy-decanoyl-ACP → 9-methyl-trans-dec-2-enoyl-ACP + Water | cytosol | 4.2.1.59 | - | -
9-methyl-trans-dec-2-enoyl-ACPNAD+ oxidoreductase (A-specific) | 9-methyl-trans-dec-2-enoyl-ACP + proton + Nicotinamide adenine dinucleotide - reduced → 9-methyl-decanoyl-ACP + Nicotinamide adenine dinucleotide | cytosol | 1.3.1.9 | ERR2221134.contigs.RAST.CDS.1617 | -
9-methyl-decanoyl-ACPmalonyl-[acyl-carrier-protein] C-acyltransferase (decarboxylating) | 9-methyl-decanoyl-ACP + proton + Malonyl-[acyl-carrier protein] → 11-methyl-3-oxo-dodecanoyl-ACP + acyl carrier protein + Carbon dioxide | cytosol | 2.3.1.41 | ERR2221134.contigs.RAST.CDS.1837 and (ERR2221134.contigs.RAST.CDS.1213 or ERR2221134.contigs.RAST.CDS.2359 or ERR2221134.contigs.RAST.CDS.3287) | -
11-methyl-3-oxo-dodecanoyl-ACPNADP+ oxidoreductase | 11-methyl-3-oxo-dodecanoyl-ACP + proton + Nicotinamide adenine dinucleotide phosphate - reduced ⇌ 11-methyl-3-hydroxy-dodecanoyl-ACP + Nicotinamide adenine dinucleotide phosphate | cytosol | 1.1.1.100 | ERR2221134.contigs.RAST.CDS.3288 or ERR2221134.contigs.RAST.CDS.2930 or ERR2221134.contigs.RAST.CDS.2872 or ERR2221134.contigs.RAST.CDS.688 | -
11-methyl-3-hydroxy-dodecanoyl-ACP hydro-lyase | 11-methyl-3-hydroxy-dodecanoyl-ACP → 11-methyl-trans-dodec-2-enoyl-ACP + Water | cytosol | 4.2.1.59 | - | -
11-methyl-trans-dodec-2-enoyl-ACPNAD+ oxidoreductase (A-specific) | 11-methyl-trans-dodec-2-enoyl-ACP + proton + Nicotinamide adenine dinucleotide - reduced → 11-methyl-dodecanoyl-ACP + Nicotinamide adenine dinucleotide | cytosol | 1.3.1.9 | ERR2221134.contigs.RAST.CDS.1617 | -
4-methyl-3-oxo-hexanoyl-ACPmalonyl-[acyl-carrier-protein] C-acyltransferase (decarboxylating) | 2-methylbutanoyl-ACP,2-methylbutyryl-ACP + proton + Malonyl-[acyl-carrier protein] → 4-methyl-3-oxo-hexanoyl-ACP + acyl carrier protein + Carbon dioxide | cytosol | 2.3.1.41 | ERR2221134.contigs.RAST.CDS.1837 and (ERR2221134.contigs.RAST.CDS.3287 or ERR2221134.contigs.RAST.CDS.2359 or ERR2221134.contigs.RAST.CDS.1213) | -
4-methyl-3-oxo-hexanoyl-ACPNADP+ oxidoreductase | 4-methyl-3-oxo-hexanoyl-ACP + proton + Nicotinamide adenine dinucleotide phosphate - reduced ⇌ 4-methyl-3-hydroxy-hexanoyl-ACP + Nicotinamide adenine dinucleotide phosphate | cytosol | 1.1.1.100 | ERR2221134.contigs.RAST.CDS.688 or ERR2221134.contigs.RAST.CDS.2872 or ERR2221134.contigs.RAST.CDS.2930 or ERR2221134.contigs.RAST.CDS.3288 | -
4-methyl-3-hydroxy-hexanoyl-ACP hydro-lyase | 4-methyl-3-hydroxy-hexanoyl-ACP → 4-methyl-trans-hex-2-enoyl-ACP + Water | cytosol | 4.2.1.59 | - | -
4-methyl-trans-hex-2-enoyl-ACPNAD+ oxidoreductase (A-specific) | 4-methyl-trans-hex-2-enoyl-ACP + proton + Nicotinamide adenine dinucleotide - reduced → 4-methyl-hexanoyl-ACP + Nicotinamide adenine dinucleotide | cytosol | 1.3.1.9 | ERR2221134.contigs.RAST.CDS.1617 | -
4-methyl-hexanoyl-ACPmalonyl-[acyl-carrier-protein] C-acyltransferase (decarboxylating) | 4-methyl-hexanoyl-ACP + proton + Malonyl-[acyl-carrier protein] → 6-methyl-3-oxo-octanoyl-ACP + acyl carrier protein + Carbon dioxide | cytosol | 2.3.1.41 | (ERR2221134.contigs.RAST.CDS.2359 or ERR2221134.contigs.RAST.CDS.3287 or ERR2221134.contigs.RAST.CDS.1213) and ERR2221134.contigs.RAST.CDS.1837 | -
6-methyl-3-oxo-octanoyl-ACPNADP+ oxidoreductase | 6-methyl-3-oxo-octanoyl-ACP + proton + Nicotinamide adenine dinucleotide phosphate - reduced ⇌ 6-methyl-3-hydroxy-octanoyl-ACP + Nicotinamide adenine dinucleotide phosphate | cytosol | 1.1.1.100 | ERR2221134.contigs.RAST.CDS.2930 or ERR2221134.contigs.RAST.CDS.2872 or ERR2221134.contigs.RAST.CDS.688 or ERR2221134.contigs.RAST.CDS.3288 | -
6-methyl-3-hydroxy-octanoyl-ACP hydro-lyase | 6-methyl-3-hydroxy-octanoyl-ACP → 6-methyl-trans-oct-2-enoyl-ACP + Water | cytosol | 4.2.1.59 | - | -
6-methyl-trans-oct-2-enoyl-ACPNAD+ oxidoreductase (A-specific) | 6-methyl-trans-oct-2-enoyl-ACP + proton + Nicotinamide adenine dinucleotide - reduced → 6-methyl-octanoyl-ACP + Nicotinamide adenine dinucleotide | cytosol | 1.3.1.9 | ERR2221134.contigs.RAST.CDS.1617 | -
6-methyl-octanoyl-ACPmalonyl-[acyl-carrier-protein] C-acyltransferase (decarboxylating) | 6-methyl-octanoyl-ACP + proton + Malonyl-[acyl-carrier protein] → 8-methyl-3-oxo-decanoyl-ACP + acyl carrier protein + Carbon dioxide | cytosol | 2.3.1.41 | ERR2221134.contigs.RAST.CDS.1837 and (ERR2221134.contigs.RAST.CDS.1213 or ERR2221134.contigs.RAST.CDS.2359 or ERR2221134.contigs.RAST.CDS.3287) | -
8-methyl-3-oxo-decanoyl-ACPNADP+ oxidoreductase | 8-methyl-3-oxo-decanoyl-ACP + proton + Nicotinamide adenine dinucleotide phosphate - reduced ⇌ 8-methyl-3-hydroxy-decanoyl-ACP + Nicotinamide adenine dinucleotide phosphate | cytosol | 1.1.1.100 | ERR2221134.contigs.RAST.CDS.2930 or ERR2221134.contigs.RAST.CDS.2872 or ERR2221134.contigs.RAST.CDS.688 or ERR2221134.contigs.RAST.CDS.3288 | -
8-methyl-3-hydroxy-decanoyl-ACP hydro-lyase | 8-methyl-3-hydroxy-decanoyl-ACP → 8-methyl-trans-dec-2-enoyl-ACP + Water | cytosol | 4.2.1.59 | - | -
8-methyl-trans-dec-2-enoyl-ACPNAD+ oxidoreductase (A-specific) | 8-methyl-trans-dec-2-enoyl-ACP + proton + Nicotinamide adenine dinucleotide - reduced → 8-methyl-decanoyl-ACP + Nicotinamide adenine dinucleotide | cytosol | 1.3.1.9 | ERR2221134.contigs.RAST.CDS.1617 | -
8-methyl-decanoyl-ACPmalonyl-[acyl-carrier-protein] C-acyltransferase (decarboxylating) | 8-methyl-decanoyl-ACP + proton + Malonyl-[acyl-carrier protein] → 10-methyl-3-oxo-dodecanoyl-ACP + acyl carrier protein + Carbon dioxide | cytosol | 2.3.1.41 | ERR2221134.contigs.RAST.CDS.1837 and (ERR2221134.contigs.RAST.CDS.2359 or ERR2221134.contigs.RAST.CDS.3287 or ERR2221134.contigs.RAST.CDS.1213) | -
10-methyl-3-oxo-dodecanoyl-ACPNADP+ oxidoreductase | 10-methyl-3-oxo-dodecanoyl-ACP + proton + Nicotinamide adenine dinucleotide phosphate - reduced ⇌ 10-methyl-3-hydroxy-dodecanoyl-ACP + Nicotinamide adenine dinucleotide phosphate | cytosol | 1.1.1.100 | ERR2221134.contigs.RAST.CDS.3288 or ERR2221134.contigs.RAST.CDS.688 or ERR2221134.contigs.RAST.CDS.2872 or ERR2221134.contigs.RAST.CDS.2930 | -
10-methyl-3-hydroxy-dodecanoyl-ACP hydro-lyase | 10-methyl-3-hydroxy-dodecanoyl-ACP → 10-methyl-trans-dodec-2-enoyl-ACP + Water | cytosol | 4.2.1.59 | - | -
10-methyl-trans-dodec-2-enoyl-ACPNAD+ oxidoreductase (A-specific) | 10-methyl-trans-dodec-2-enoyl-ACP + proton + Nicotinamide adenine dinucleotide - reduced → 10-methyl-dodecanoyl-ACP + Nicotinamide adenine dinucleotide | cytosol | 1.3.1.9 | ERR2221134.contigs.RAST.CDS.1617 | -
4-methyl-pentanoyl-ACPmalonyl-[acyl-carrier-protein] C-acyltransferase (decarboxylating) | 4-methyl-pentanoyl-ACP + proton + Malonyl-[acyl-carrier protein] → 6-methyl-3-oxo-heptanoyl-ACP + acyl carrier protein + Carbon dioxide | cytosol | 2.3.1.41 | (ERR2221134.contigs.RAST.CDS.1213 or ERR2221134.contigs.RAST.CDS.3287 or ERR2221134.contigs.RAST.CDS.2359) and ERR2221134.contigs.RAST.CDS.1837 | -
6-methyl-3-oxo-heptanoyl-ACPNADP+ oxidoreductase | 6-methyl-3-oxo-heptanoyl-ACP + proton + Nicotinamide adenine dinucleotide phosphate - reduced ⇌ 6-methyl-3-hydroxy-heptanoyl-ACP + Nicotinamide adenine dinucleotide phosphate | cytosol | 1.1.1.100 | ERR2221134.contigs.RAST.CDS.3288 or ERR2221134.contigs.RAST.CDS.2872 or ERR2221134.contigs.RAST.CDS.688 or ERR2221134.contigs.RAST.CDS.2930 | -
3-oxoacyl-[acyl-carrier-protein] synthase (n-C6:0) | Butyryl-ACP (n-C4:0ACP) + proton + Malonyl-[acyl-carrier protein] → 3-Oxohexanoyl-[acyl-carrier protein] + acyl carrier protein + Carbon dioxide | cytosol | 2.3.1.41 | (ERR2221134.contigs.RAST.CDS.2359 or ERR2221134.contigs.RAST.CDS.3287 or ERR2221134.contigs.RAST.CDS.1213) and ERR2221134.contigs.RAST.CDS.1837 | -
3-oxoacyl-[acyl-carrier-protein] reductase (n-C6:0) | 3-Oxohexanoyl-[acyl-carrier protein] + proton + Nicotinamide adenine dinucleotide phosphate - reduced ⇌ (R)-3-Hydroxyhexanoyl-[acyl-carrier protein] + Nicotinamide adenine dinucleotide phosphate | cytosol | 1.1.1.100 | ERR2221134.contigs.RAST.CDS.2930 or ERR2221134.contigs.RAST.CDS.2872 or ERR2221134.contigs.RAST.CDS.688 or ERR2221134.contigs.RAST.CDS.3288 | -
3-hydroxyacyl-[acyl-carrier-protein] dehydratase (n-C6:0) | (R)-3-Hydroxyhexanoyl-[acyl-carrier protein] → Water + trans-Hex-2-enoyl-[acyl-carrier protein] | cytosol | 4.2.1.59 | - | -
enoyl-[acyl-carrier-protein] reductase (NADH) (n-C6:0) | proton + Nicotinamide adenine dinucleotide - reduced + trans-Hex-2-enoyl-[acyl-carrier protein] → Hexanoyl-ACP (n-C6:0ACP) + Nicotinamide adenine dinucleotide | cytosol | 1.3.1.9 | ERR2221134.contigs.RAST.CDS.1617 | -
3-oxoacyl-[acyl-carrier-protein] synthase (n-C8:0) | proton + Hexanoyl-ACP (n-C6:0ACP) + Malonyl-[acyl-carrier protein] → 3-Oxooctanoyl-[acyl-carrier protein] + acyl carrier protein + Carbon dioxide | cytosol | 2.3.1.41 | (ERR2221134.contigs.RAST.CDS.3287 or ERR2221134.contigs.RAST.CDS.2359 or ERR2221134.contigs.RAST.CDS.1213) and ERR2221134.contigs.RAST.CDS.1837 | -
3-oxoacyl-[acyl-carrier-protein] reductase (n-C8:0) | 3-Oxooctanoyl-[acyl-carrier protein] + proton + Nicotinamide adenine dinucleotide phosphate - reduced ⇌ (R)-3-Hydroxyoctanoyl-[acyl-carrier protein] + Nicotinamide adenine dinucleotide phosphate | cytosol | 1.1.1.100 | ERR2221134.contigs.RAST.CDS.3288 or ERR2221134.contigs.RAST.CDS.688 or ERR2221134.contigs.RAST.CDS.2872 or ERR2221134.contigs.RAST.CDS.2930 | -
3-hydroxyacyl-[acyl-carrier-protein] dehydratase (n-C8:0) | (R)-3-Hydroxyoctanoyl-[acyl-carrier protein] → Water + trans-Oct-2-enoyl-[acyl-carrier protein] | cytosol | 4.2.1.59 | - | -
enoyl-[acyl-carrier-protein] reductase (NADH) (n-C8:0) | proton + Nicotinamide adenine dinucleotide - reduced + trans-Oct-2-enoyl-[acyl-carrier protein] → Nicotinamide adenine dinucleotide + Octanoyl-ACP (n-C8:0ACP) | cytosol | 1.3.1.9 | ERR2221134.contigs.RAST.CDS.1617 | -
6-methyl-heptanoyl-ACPmalonyl-[acyl-carrier-protein] C-acyltransferase (decarboxylating) | 6-methyl-heptanoyl-ACP + proton + Malonyl-[acyl-carrier protein] → 8-methyl-3-oxo-nonanoyl-ACP + acyl carrier protein + Carbon dioxide | cytosol | 2.3.1.41 | ERR2221134.contigs.RAST.CDS.1837 and (ERR2221134.contigs.RAST.CDS.2359 or ERR2221134.contigs.RAST.CDS.3287 or ERR2221134.contigs.RAST.CDS.1213) | -
8-methyl-3-oxo-nonanoyl-ACPNADP+ oxidoreductase | 8-methyl-3-oxo-nonanoyl-ACP + proton + Nicotinamide adenine dinucleotide phosphate - reduced ⇌ 8-methyl-3-hydroxy-nonanoyl-ACP + Nicotinamide adenine dinucleotide phosphate | cytosol | 1.1.1.100 | ERR2221134.contigs.RAST.CDS.688 or ERR2221134.contigs.RAST.CDS.2872 or ERR2221134.contigs.RAST.CDS.2930 or ERR2221134.contigs.RAST.CDS.3288 | -
8-methyl-nonanoyl-ACPmalonyl-[acyl-carrier-protein] C-acyltransferase (decarboxylating) | 8-methyl-nonanoyl-ACP + proton + Malonyl-[acyl-carrier protein] → 10-methyl-3-oxo-undecanoyl-ACP + acyl carrier protein + Carbon dioxide | cytosol | 2.3.1.41 | ERR2221134.contigs.RAST.CDS.1837 and (ERR2221134.contigs.RAST.CDS.3287 or ERR2221134.contigs.RAST.CDS.2359 or ERR2221134.contigs.RAST.CDS.1213) | -
10-methyl-3-oxo-undecanoyl-ACPNADP+ oxidoreductase | 10-methyl-3-oxo-undecanoyl-ACP + proton + Nicotinamide adenine dinucleotide phosphate - reduced ⇌ 10-methyl-3-hydroxy-undecanoyl-ACP + Nicotinamide adenine dinucleotide phosphate | cytosol | 1.1.1.100 | ERR2221134.contigs.RAST.CDS.2872 or ERR2221134.contigs.RAST.CDS.688 or ERR2221134.contigs.RAST.CDS.2930 or ERR2221134.contigs.RAST.CDS.3288 | -
beta-ketoacyl-ACP synthase | Acetyl-ACP + proton + Malonyl-[acyl-carrier protein] → acyl carrier protein + Acetoacetyl-ACP + Carbon dioxide | cytosol | 2.3.1.41 | (ERR2221134.contigs.RAST.CDS.2359 or ERR2221134.contigs.RAST.CDS.3287 or ERR2221134.contigs.RAST.CDS.1213) and ERR2221134.contigs.RAST.CDS.1837 | -
3-oxoacyl-[acyl-carrier-protein] reductase (n-C4:0) | Acetoacetyl-ACP + proton + Nicotinamide adenine dinucleotide phosphate - reduced ⇌ (3R)-3-Hydroxyacyl-[acyl-carrier protein] + Nicotinamide adenine dinucleotide phosphate | cytosol | 1.1.1.100 | ERR2221134.contigs.RAST.CDS.688 or ERR2221134.contigs.RAST.CDS.2872 or ERR2221134.contigs.RAST.CDS.2930 or ERR2221134.contigs.RAST.CDS.3288 | -
3-hydroxyacyl-[acyl-carrier-protein] dehydratase (n-C4:0) | (3R)-3-Hydroxyacyl-[acyl-carrier protein] → But-2-enoyl-[acyl-carrier protein] + Water | cytosol | 4.2.1.59 | - | -
enoyl-[acyl-carrier-protein] reductase (NADH) (n-C4:0) | But-2-enoyl-[acyl-carrier protein] + proton + Nicotinamide adenine dinucleotide - reduced → Butyryl-ACP (n-C4:0ACP) + Nicotinamide adenine dinucleotide | cytosol | 1.3.1.9 | ERR2221134.contigs.RAST.CDS.1617 | -
12-methyl-trans-tridec-2-enoyl-ACPNAD+ oxidoreductase (A-specific) | 12-methyl-trans-tridec-2-enoyl-ACP + proton + Nicotinamide adenine dinucleotide - reduced → 12-methyl-tridecanoyl-ACP + Nicotinamide adenine dinucleotide | cytosol | 1.3.1.9 | ERR2221134.contigs.RAST.CDS.1617 | -
14-methyl-trans-pentadec-2-enoyl-ACPNAD+ oxidoreductase (A-specific) | 14-methyl-trans-pentadec-2-enoyl-ACP + proton + Nicotinamide adenine dinucleotide - reduced → 14-methyl-pentadecanoyl-ACP + Nicotinamide adenine dinucleotide | cytosol | 1.3.1.9 | ERR2221134.contigs.RAST.CDS.1617 | -
4-methyl-trans-pent-2-enoyl-ACPNAD+ oxidoreductase (A-specific) | 4-methyl-trans-pent-2-enoyl-ACP + proton + Nicotinamide adenine dinucleotide - reduced → 4-methyl-pentanoyl-ACP + Nicotinamide adenine dinucleotide | cytosol | 1.3.1.9 | ERR2221134.contigs.RAST.CDS.1617 | -
6-methyl-trans-hept-2-enoyl-ACPNAD+ oxidoreductase (A-specific) | 6-methyl-trans-hept-2-enoyl-ACP + proton + Nicotinamide adenine dinucleotide - reduced → 6-methyl-heptanoyl-ACP + Nicotinamide adenine dinucleotide | cytosol | 1.3.1.9 | ERR2221134.contigs.RAST.CDS.1617 | -
8-methyl-trans-non-2-enoyl-ACPNAD+ oxidoreductase (A-specific) | 8-methyl-trans-non-2-enoyl-ACP + proton + Nicotinamide adenine dinucleotide - reduced → 8-methyl-nonanoyl-ACP + Nicotinamide adenine dinucleotide | cytosol | 1.3.1.9 | ERR2221134.contigs.RAST.CDS.1617 | -
Fatty-Acid- Coenzyme A Ligase (Tetradecanoate) | ATP + Coenzyme A + tetradecanoate (n-C14:0) → AMP + Diphosphate + Tetradecanoyl-CoA (n-C14:0CoA) | cytosol | 6.2.1.3 | ERR2221134.contigs.RAST.CDS.3284 or ERR2221134.contigs.RAST.CDS.3909 or ERR2221134.contigs.RAST.CDS.3700 or ERR2221134.contigs.RAST.CDS.2556 or ERR2221134.contigs.RAST.CDS.612 or ERR2221134.contigs.RAST.CDS.1976 | -
C160 Fatty Acid Activation | ATP + Coenzyme A + Hexadecanoate (n-C16:0) → AMP + Palmitoyl-CoA (n-C16:0CoA) + Diphosphate | cytosol | 6.2.1.3 | ERR2221134.contigs.RAST.CDS.3284 or ERR2221134.contigs.RAST.CDS.3909 or ERR2221134.contigs.RAST.CDS.3700 or ERR2221134.contigs.RAST.CDS.2556 or ERR2221134.contigs.RAST.CDS.612 or ERR2221134.contigs.RAST.CDS.1976 | -
Fatty-Acid- Coenzyme A Ligase (Hexadecenoate) | ATP + Coenzyme A + Hexadecenoate (n-C16:1) ⇌ AMP + Hexadecenoyl-CoA (n-C16:1CoA) + Diphosphate | cytosol | - | ERR2221134.contigs.RAST.CDS.1976 or ERR2221134.contigs.RAST.CDS.3700 or ERR2221134.contigs.RAST.CDS.612 or ERR2221134.contigs.RAST.CDS.2556 or ERR2221134.contigs.RAST.CDS.3909 or ERR2221134.contigs.RAST.CDS.3284 | -
C180 Fatty Acid Activation | ATP + Coenzyme A + octadecanoate (n-C18:0) → AMP + Diphosphate + Stearoyl-CoA (n-C18:0CoA) | cytosol | 6.2.1.3 | ERR2221134.contigs.RAST.CDS.3284 or ERR2221134.contigs.RAST.CDS.3909 or ERR2221134.contigs.RAST.CDS.3700 or ERR2221134.contigs.RAST.CDS.612 or ERR2221134.contigs.RAST.CDS.2556 or ERR2221134.contigs.RAST.CDS.1976 | -
C181 Fatty Acid Activation | ATP + Coenzyme A + octadecenoate (n-C18:1) → AMP + Octadecenoyl-CoA (n-C18:1CoA) + Diphosphate | cytosol | 6.2.1.3 | ERR2221134.contigs.RAST.CDS.3909 or ERR2221134.contigs.RAST.CDS.3284 or ERR2221134.contigs.RAST.CDS.1976 or ERR2221134.contigs.RAST.CDS.3700 or ERR2221134.contigs.RAST.CDS.612 or ERR2221134.contigs.RAST.CDS.2556 | -
fatty-acid--CoA ligase (ANTEISO15) | ATP + Coenzyme A + Fatty acid (Anteiso-C15:0) ⇌ fa4coa,Anteiso-C15:0 CoA Anteisopentadecanoyl-CoA + AMP + Diphosphate | cytosol | 6.2.1.3 | ERR2221134.contigs.RAST.CDS.3700 or ERR2221134.contigs.RAST.CDS.2556 or ERR2221134.contigs.RAST.CDS.612 or ERR2221134.contigs.RAST.CDS.1976 or ERR2221134.contigs.RAST.CDS.3284 or ERR2221134.contigs.RAST.CDS.3909 | -
fatty-acid--CoA ligase (ANTEISO17) | ATP + Coenzyme A + Fatty acid (Anteiso-C17:0) ⇌ fa12coa,Anteiso-C17:0 CoA Anteisoheptadecanoyl-CoA + AMP + Diphosphate | cytosol | 6.2.1.3 | ERR2221134.contigs.RAST.CDS.3909 or ERR2221134.contigs.RAST.CDS.3284 or ERR2221134.contigs.RAST.CDS.1976 or ERR2221134.contigs.RAST.CDS.612 or ERR2221134.contigs.RAST.CDS.3700 or ERR2221134.contigs.RAST.CDS.2556 | -
fatty-acid--CoA ligase (ISO14) | ATP + Coenzyme A + Fatty acid (Iso-C14:0) ⇌ AMP + fa1coa,Iso-C14:0 CoA Isotetradecanoyl-CoA + Diphosphate | cytosol | 6.2.1.3 | ERR2221134.contigs.RAST.CDS.3909 or ERR2221134.contigs.RAST.CDS.3284 or ERR2221134.contigs.RAST.CDS.1976 or ERR2221134.contigs.RAST.CDS.612 or ERR2221134.contigs.RAST.CDS.3700 or ERR2221134.contigs.RAST.CDS.2556 | -
fatty-acid--CoA ligase (ISO15) | ATP + Coenzyme A + Fatty acid (Iso-C15:0) ⇌ AMP + fa3coa,Iso-C15:0 CoA Isopentadecanoyl-CoA + Diphosphate | cytosol | 6.2.1.3 | ERR2221134.contigs.RAST.CDS.1976 or ERR2221134.contigs.RAST.CDS.612 or ERR2221134.contigs.RAST.CDS.3700 or ERR2221134.contigs.RAST.CDS.2556 or ERR2221134.contigs.RAST.CDS.3909 or ERR2221134.contigs.RAST.CDS.3284 | -
fatty-acid--CoA ligase (ISO16) | ATP + Coenzyme A + Fatty acid (iso-C16:0) ⇌ AMP + fa6coa,Iso-C16:0 CoA Isohexadecanoyl-CoA + Diphosphate | cytosol | 6.2.1.3 | ERR2221134.contigs.RAST.CDS.3284 or ERR2221134.contigs.RAST.CDS.3909 or ERR2221134.contigs.RAST.CDS.3700 or ERR2221134.contigs.RAST.CDS.2556 or ERR2221134.contigs.RAST.CDS.612 or ERR2221134.contigs.RAST.CDS.1976 | -
fatty-acid--CoA ligase (ISO17) | ATP + Coenzyme A + Fatty acid (Iso-C17:0) ⇌ AMP + fa11coa, Iso-C17:0 CoA Isoheptadecanoyl-CoA + Diphosphate | cytosol | 6.2.1.3 | ERR2221134.contigs.RAST.CDS.3284 or ERR2221134.contigs.RAST.CDS.3909 or ERR2221134.contigs.RAST.CDS.2556 or ERR2221134.contigs.RAST.CDS.3700 or ERR2221134.contigs.RAST.CDS.612 or ERR2221134.contigs.RAST.CDS.1976 | -

Genes: ERR2221134.contigs.RAST.CDS.2872, ERR2221134.contigs.RAST.CDS.688, ERR2221134.contigs.RAST.CDS.2930, ERR2221134.contigs.RAST.CDS.3288, ERR2221134.contigs.RAST.CDS.1213, ERR2221134.contigs.RAST.CDS.2359, ERR2221134.contigs.RAST.CDS.3287, ERR2221134.contigs.RAST.CDS.1837, ERR2221134.contigs.RAST.CDS.1617, ERR2221134.contigs.RAST.CDS.3284, ERR2221134.contigs.RAST.CDS.3909, ERR2221134.contigs.RAST.CDS.3700, ERR2221134.contigs.RAST.CDS.2556, ERR2221134.contigs.RAST.CDS.612, ERR2221134.contigs.RAST.CDS.1976